Multi-process regulation > RAM (Regulation of Ace2 and Morphogenesis) signalling > NDR-activator component (MOB1/2)
Vaccinium macrocarpon, MapMan bin assignment (PLAZA 5.0)

Identifier: 27.12.2
Parent bin: Multi-process regulation > RAM (Regulation of Ace2 and Morphogenesis) signalling

Genes assigned to this bin (5):
vmacro01676, vmacro04706, vmacro06336, vmacro14228, vmacro17193
